# Eucgr.D02651 targets

Organism: Eucalyptus grandis
Source: PlantRegMap
Method: promoter scan with the factor's binding motif, no further support

Genes with the motif in their promoter (715):
Eucgr.A00095, Eucgr.A00286, Eucgr.A00434, Eucgr.A00496, Eucgr.A00506, Eucgr.A00758, Eucgr.A00773, Eucgr.A00789, Eucgr.A00882, Eucgr.A00900, Eucgr.A01108, Eucgr.A01127, Eucgr.A01135, Eucgr.A01162, Eucgr.A01207, Eucgr.A01208, Eucgr.A01262, Eucgr.A01303, Eucgr.A01405, Eucgr.A01533, Eucgr.A01627, Eucgr.A01665, Eucgr.A01667, Eucgr.A01694, Eucgr.A01741,
Eucgr.A01790, Eucgr.A01925, Eucgr.A02018, Eucgr.A02040, Eucgr.A02093, Eucgr.A02105, Eucgr.A02118, Eucgr.A02151, Eucgr.A02242, Eucgr.A02268, Eucgr.A02292, Eucgr.A02294, Eucgr.A02354, Eucgr.A02392, Eucgr.A02408, Eucgr.A02779, Eucgr.A02802, Eucgr.A02849, Eucgr.A02853, Eucgr.A02929, Eucgr.A02957, Eucgr.A02995, Eucgr.B00062, Eucgr.B00200, Eucgr.B00253,
Eucgr.B00302, Eucgr.B00354, Eucgr.B00365, Eucgr.B00415, Eucgr.B00454, Eucgr.B00455, Eucgr.B00462, Eucgr.B00463, Eucgr.B00511, Eucgr.B00620, Eucgr.B00641, Eucgr.B00687, Eucgr.B00705, Eucgr.B00924, Eucgr.B01017, Eucgr.B01059, Eucgr.B01102, Eucgr.B01185, Eucgr.B01229, Eucgr.B01334, Eucgr.B01418, Eucgr.B01459, Eucgr.B01479, Eucgr.B01514, Eucgr.B01534,
Eucgr.B01566, Eucgr.B01589, Eucgr.B01695, Eucgr.B01816, Eucgr.B01911, Eucgr.B02081, Eucgr.B02117, Eucgr.B02266, Eucgr.B02273, Eucgr.B02313, Eucgr.B02434, Eucgr.B02521, Eucgr.B02604, Eucgr.B02615, Eucgr.B02645, Eucgr.B02778, Eucgr.B02825, Eucgr.B02828, Eucgr.B02897, Eucgr.B02899, Eucgr.B03005, Eucgr.B03079, Eucgr.B03116, Eucgr.B03128, Eucgr.B03166,
Eucgr.B03194, Eucgr.B03324, Eucgr.B03386, Eucgr.B03549, Eucgr.B03590, Eucgr.B03833, Eucgr.B03848, Eucgr.C00057, Eucgr.C00083, Eucgr.C00203, Eucgr.C00365, Eucgr.C00434, Eucgr.C00513, Eucgr.C00544, Eucgr.C00586, Eucgr.C00595, Eucgr.C00620, Eucgr.C00625, Eucgr.C00655, Eucgr.C00659, Eucgr.C00687, Eucgr.C00869, Eucgr.C00876, Eucgr.C00878, Eucgr.C00950,
Eucgr.C00992, Eucgr.C01080, Eucgr.C01093, Eucgr.C01112, Eucgr.C01117, Eucgr.C01144, Eucgr.C01165, Eucgr.C01183, Eucgr.C01279, Eucgr.C01322, Eucgr.C01450, Eucgr.C01459, Eucgr.C01469, Eucgr.C01476, Eucgr.C01480, Eucgr.C01486, Eucgr.C01491, Eucgr.C01507, Eucgr.C01596, Eucgr.C01602, Eucgr.C01667, Eucgr.C01728, Eucgr.C01814, Eucgr.C01815, Eucgr.C02385,
Eucgr.C02390, Eucgr.C02498, Eucgr.C02508, Eucgr.C02511, Eucgr.C02516, Eucgr.C02517, Eucgr.C02535, Eucgr.C02591, Eucgr.C02596, Eucgr.C02607, Eucgr.C02701, Eucgr.C02783, Eucgr.C02804, Eucgr.C02862, Eucgr.C02873, Eucgr.C03028, Eucgr.C03044, Eucgr.C03046, Eucgr.C03173, Eucgr.C03207, Eucgr.C03278, Eucgr.C03337, Eucgr.C03347, Eucgr.C03352, Eucgr.C03354,
Eucgr.C03359, Eucgr.C03360, Eucgr.C03421, Eucgr.C03486, Eucgr.C03507, Eucgr.C03513, Eucgr.C03521, Eucgr.C03535, Eucgr.C03536, Eucgr.C03537, Eucgr.C03559, Eucgr.C03610, Eucgr.C03728, Eucgr.C03782, Eucgr.C03858, Eucgr.C03859, Eucgr.C03946, Eucgr.C04023, Eucgr.C04024, Eucgr.C04089, Eucgr.C04215, Eucgr.C04368, Eucgr.D00116, Eucgr.D00319, Eucgr.D00342,
Eucgr.D00350, Eucgr.D00590, Eucgr.D00611, Eucgr.D00712, Eucgr.D00815, Eucgr.D00863, Eucgr.D00868, Eucgr.D00884, Eucgr.D00972, Eucgr.D00977, Eucgr.D00981, Eucgr.D01137, Eucgr.D01239, Eucgr.D01263, Eucgr.D01320, Eucgr.D01441, Eucgr.D01657, Eucgr.D01875, Eucgr.D01905, Eucgr.D01961, Eucgr.D02161, Eucgr.D02207, Eucgr.D02236, Eucgr.D02261, Eucgr.D02331,
Eucgr.D02362, Eucgr.E00085, Eucgr.E00101, Eucgr.E00223, Eucgr.E00277, Eucgr.E00298, Eucgr.E00531, Eucgr.E00536, Eucgr.E00544, Eucgr.E00787, Eucgr.E00791, Eucgr.E00792, Eucgr.E01004, Eucgr.E01012, Eucgr.E01023, Eucgr.E01180, Eucgr.E01189, Eucgr.E01199, Eucgr.E01416, Eucgr.E01595, Eucgr.E01708, Eucgr.E01789, Eucgr.E01860, Eucgr.E01869, Eucgr.E01911,
Eucgr.E01932, Eucgr.E01970, Eucgr.E02353, Eucgr.E02417, Eucgr.E02472, Eucgr.E02507, Eucgr.E02528, Eucgr.E02647, Eucgr.E02713, Eucgr.E02774, Eucgr.E02852, Eucgr.E02950, Eucgr.E02968, Eucgr.E02981, Eucgr.E02986, Eucgr.E03257, Eucgr.E03258, Eucgr.E03325, Eucgr.E03509, Eucgr.E03514, Eucgr.E03533, Eucgr.E03593, Eucgr.E03596, Eucgr.E03648, Eucgr.E03762,
Eucgr.E03880, Eucgr.E03996, Eucgr.E04064, Eucgr.E04150, Eucgr.E04151, Eucgr.E04172, Eucgr.E04370, Eucgr.F00118, Eucgr.F00186, Eucgr.F00277, Eucgr.F00396, Eucgr.F00462, Eucgr.F00554, Eucgr.F00653, Eucgr.F00699, Eucgr.F00777, Eucgr.F00851, Eucgr.F00888, Eucgr.F01008, Eucgr.F01159, Eucgr.F01188, Eucgr.F01206, Eucgr.F01314, Eucgr.F01336, Eucgr.F01357,
Eucgr.F01371, Eucgr.F01520, Eucgr.F01566, Eucgr.F01593, Eucgr.F01691, Eucgr.F01697, Eucgr.F01789, Eucgr.F01823, Eucgr.F02033, Eucgr.F02054, Eucgr.F02146, Eucgr.F02150, Eucgr.F02183, Eucgr.F02243, Eucgr.F02287, Eucgr.F02289, Eucgr.F02292, Eucgr.F02352, Eucgr.F02389, Eucgr.F02626, Eucgr.F02658, Eucgr.F02711, Eucgr.F02719, Eucgr.F02745, Eucgr.F02866,
Eucgr.F02877, Eucgr.F02900, Eucgr.F02973, Eucgr.F02996, Eucgr.F03036, Eucgr.F03135, Eucgr.F03136, Eucgr.F03145, Eucgr.F03159, Eucgr.F03230, Eucgr.F03235, Eucgr.F03241, Eucgr.F03256, Eucgr.F03282, Eucgr.F03311, Eucgr.F03319, Eucgr.F03331, Eucgr.F03369, Eucgr.F03467, Eucgr.F03479, Eucgr.F03557, Eucgr.F03592, Eucgr.F03683, Eucgr.F03739, Eucgr.F03851,
Eucgr.F03972, Eucgr.F04123, Eucgr.F04156, Eucgr.F04174, Eucgr.F04195, Eucgr.F04298, Eucgr.F04378, Eucgr.F04459, Eucgr.G00163, Eucgr.G00342, Eucgr.G00474, Eucgr.G00510, Eucgr.G00511, Eucgr.G00524, Eucgr.G00583, Eucgr.G00639, Eucgr.G00714, Eucgr.G00735, Eucgr.G00750, Eucgr.G01138, Eucgr.G01254, Eucgr.G01420, Eucgr.G01494, Eucgr.G01509, Eucgr.G01520,
Eucgr.G01521, Eucgr.G01523, Eucgr.G01524, Eucgr.G01526, Eucgr.G01528, Eucgr.G01529, Eucgr.G01530, Eucgr.G01531, Eucgr.G01532, Eucgr.G01582, Eucgr.G01590, Eucgr.G01595, Eucgr.G01606, Eucgr.G01690, Eucgr.G01706, Eucgr.G01742, Eucgr.G01821, Eucgr.G01876, Eucgr.G01907, Eucgr.G01916, Eucgr.G01939, Eucgr.G01957, Eucgr.G01982, Eucgr.G02076, Eucgr.G02083,
Eucgr.G02143, Eucgr.G02154, Eucgr.G02318, Eucgr.G02468, Eucgr.G02571, Eucgr.G02581, Eucgr.G02625, Eucgr.G02662, Eucgr.G02787, Eucgr.G02926, Eucgr.G02970, Eucgr.G03007, Eucgr.G03078, Eucgr.G03124, Eucgr.G03125, Eucgr.G03147, Eucgr.G03335, Eucgr.G03371, Eucgr.G03388, Eucgr.H00012, Eucgr.H00081, Eucgr.H00089, Eucgr.H00101, Eucgr.H00185, Eucgr.H00243,
Eucgr.H00260, Eucgr.H00310, Eucgr.H00490, Eucgr.H00496, Eucgr.H00515, Eucgr.H00521, Eucgr.H00703, Eucgr.H00707, Eucgr.H00754, Eucgr.H00802, Eucgr.H00810, Eucgr.H00817, Eucgr.H00939, Eucgr.H00996, Eucgr.H01026, Eucgr.H01103, Eucgr.H01191, Eucgr.H01247, Eucgr.H01289, Eucgr.H01295, Eucgr.H01337, Eucgr.H01379, Eucgr.H01394, Eucgr.H01519, Eucgr.H01613,
Eucgr.H01662, Eucgr.H01877, Eucgr.H01918, Eucgr.H01928, Eucgr.H01934, Eucgr.H01954, Eucgr.H01958, Eucgr.H01979, Eucgr.H02206, Eucgr.H02271, Eucgr.H02280, Eucgr.H02545, Eucgr.H02555, Eucgr.H02563, Eucgr.H02568, Eucgr.H02616, Eucgr.H02814, Eucgr.H02823, Eucgr.H02835, Eucgr.H02992, Eucgr.H03124, Eucgr.H03206, Eucgr.H03267, Eucgr.H03332, Eucgr.H03364,
Eucgr.H03435, Eucgr.H03469, Eucgr.H03471, Eucgr.H03480, Eucgr.H03482, Eucgr.H03496, Eucgr.H03515, Eucgr.H03563, Eucgr.H03581, Eucgr.H03609, Eucgr.H03636, Eucgr.H03782, Eucgr.H03920, Eucgr.H03924, Eucgr.H03926, Eucgr.H04032, Eucgr.H04050, Eucgr.H04255, Eucgr.H04293, Eucgr.H04296, Eucgr.H04606, Eucgr.H04704, Eucgr.H04783, Eucgr.H04871, Eucgr.H04959,
Eucgr.H05004, Eucgr.H05014, Eucgr.H05031, Eucgr.H05077, Eucgr.H05137, Eucgr.H05144, Eucgr.I00046, Eucgr.I00070, Eucgr.I00233, Eucgr.I00235, Eucgr.I00367, Eucgr.I00406, Eucgr.I00496, Eucgr.I00604, Eucgr.I00715, Eucgr.I00793, Eucgr.I00798, Eucgr.I00799, Eucgr.I00844, Eucgr.I00879, Eucgr.I00930, Eucgr.I00985, Eucgr.I01000, Eucgr.I01008, Eucgr.I01013,
Eucgr.I01014, Eucgr.I01114, Eucgr.I01117, Eucgr.I01273, Eucgr.I01295, Eucgr.I01353, Eucgr.I01373, Eucgr.I01418, Eucgr.I01459, Eucgr.I01526, Eucgr.I01537, Eucgr.I01765, Eucgr.I01819, Eucgr.I01829, Eucgr.I01860, Eucgr.I01861, Eucgr.I02135, Eucgr.I02308, Eucgr.I02381, Eucgr.I02423, Eucgr.I02460, Eucgr.I02505, Eucgr.I02508, Eucgr.I02661, Eucgr.I02670,
Eucgr.I02731, Eucgr.I02747, Eucgr.I02784, Eucgr.I02799, Eucgr.J00003, Eucgr.J00174, Eucgr.J00256, Eucgr.J00372, Eucgr.J00449, Eucgr.J00451, Eucgr.J00454, Eucgr.J00465, Eucgr.J00494, Eucgr.J00543, Eucgr.J00602, Eucgr.J00683, Eucgr.J00815, Eucgr.J00835, Eucgr.J00840, Eucgr.J00851, Eucgr.J00860, Eucgr.J00868, Eucgr.J01025, Eucgr.J01097, Eucgr.J01110,
Eucgr.J01162, Eucgr.J01203, Eucgr.J01360, Eucgr.J01429, Eucgr.J01516, Eucgr.J01695, Eucgr.J01702, Eucgr.J01745, Eucgr.J01747, Eucgr.J01894, Eucgr.J01949, Eucgr.J01950, Eucgr.J02035, Eucgr.J02051, Eucgr.J02261, Eucgr.J02301, Eucgr.J02325, Eucgr.J02446, Eucgr.J02487, Eucgr.J02500, Eucgr.J02607, Eucgr.J02635, Eucgr.J02640, Eucgr.J02693, Eucgr.J02891,
Eucgr.J02895, Eucgr.J03039, Eucgr.J03087, Eucgr.J03137, Eucgr.K00011, Eucgr.K00013, Eucgr.K00107, Eucgr.K00194, Eucgr.K00200, Eucgr.K00202, Eucgr.K00276, Eucgr.K00414, Eucgr.K00561, Eucgr.K00566, Eucgr.K00618, Eucgr.K00671, Eucgr.K00681, Eucgr.K00768, Eucgr.K00810, Eucgr.K00932, Eucgr.K00961, Eucgr.K00979, Eucgr.K01083, Eucgr.K01169, Eucgr.K01181,
Eucgr.K01243, Eucgr.K01255, Eucgr.K01337, Eucgr.K01344, Eucgr.K01354, Eucgr.K01361, Eucgr.K01401, Eucgr.K01419, Eucgr.K01426, Eucgr.K01441, Eucgr.K01444, Eucgr.K01450, Eucgr.K01452, Eucgr.K01494, Eucgr.K01580, Eucgr.K01634, Eucgr.K01635, Eucgr.K01724, Eucgr.K01737, Eucgr.K01781, Eucgr.K01869, Eucgr.K01894, Eucgr.K01919, Eucgr.K01938, Eucgr.K01973,
Eucgr.K02031, Eucgr.K02085, Eucgr.K02101, Eucgr.K02109, Eucgr.K02114, Eucgr.K02193, Eucgr.K02260, Eucgr.K02421, Eucgr.K02450, Eucgr.K02501, Eucgr.K02524, Eucgr.K02544, Eucgr.K02588, Eucgr.K02595, Eucgr.K02774, Eucgr.K02775, Eucgr.K02780, Eucgr.K02789, Eucgr.K02790, Eucgr.K02796, Eucgr.K02854, Eucgr.K02897, Eucgr.K02932, Eucgr.K02953, Eucgr.K02971,
Eucgr.K02987, Eucgr.K03136, Eucgr.K03161, Eucgr.K03296, Eucgr.K03378, Eucgr.K03379, Eucgr.K03390, Eucgr.K03509, Eucgr.K03521, Eucgr.K03545, Eucgr.K03564, Eucgr.K03588, Eucgr.L00002, Eucgr.L00075, Eucgr.L00102, Eucgr.L00517, Eucgr.L01084, Eucgr.L01556, Eucgr.L01574, Eucgr.L01635, Eucgr.L01806, Eucgr.L01904, Eucgr.L02210, Eucgr.L02485, Eucgr.L02648,
Eucgr.L02651, Eucgr.L02665, Eucgr.L02704, Eucgr.L02740, Eucgr.L02888, Eucgr.L02917, Eucgr.L02951, Eucgr.L03054, Eucgr.L03294, Eucgr.L03415, Eucgr.L03417, Eucgr.L03445, Eucgr.L03529, Eucgr.L03541, Eucgr.L03668
